Organism: Capsicum annuum

Inferred computationally, by protein orthology, from the curated rice pathway; names of forms and residue numbers follow that pathway's proteins.

Steps in order:

(1) Folatepolyglutamate(n)
a folylpolyglutamate(n+1) -> L-Glu + a folylpolyglutamate(n)
Compartment: cytosol
Enzyme or catalyst: LOC107845624, gamma-glutamyl-peptidase activity (EC 3.4.19.9)
Where:
  L-Glu = L-glutamate(1-)
Next: step 2

(2) a folylpolyglutamate(n)+L-glutamate+ATP->a folylpolyglutamate(n+1)+phosphate+ADP
a folylpolyglutamate(n) + L-Glu + ATP -> a folylpolyglutamate(n+1) + Pi + ADP
Compartment: cytosol
Enzyme or catalyst: Homologues of folylpolyglutamate synthetase (LOC_OS10G35940.1), tetrahydrofolylpolyglutamate synthase activity (EC 6.3.2.17)
Where:
  Homologues of folylpolyglutamate synthetase (LOC_OS10G35940.1) = any of T459_27565, T459_15184
Next: step 1

Members (3): LOC107845624, T459_15184, T459_27565

These steps make up the pathway: Folate polyglutamylation II
Plant Reactome R-CAN-1119484; GO: tetrahydrofolylpolyglutamate biosynthetic process (GO:0046901)

Part of: Cofactor biosyntheses